Pathway: Phenazine biosynthesis - Enterobacter quasiroggenkampii
KEGG pathway equ00405
Organism: Enterobacter quasiroggenkampii (Prokaryotes > Bacteria > Enterobacteria > Enterobacter)
The steps and any description are KEGG's general ones. This genome's genes are matched to them by orthology.
Class: Metabolism > Biosynthesis of other secondary metabolites

Reactions
- (5S,6S)-6-Amino-5-hydroxycyclohexa-1,3-diene-1-carboxylate <=> (1R,6S)-6-Amino-5-oxocyclohex-2-ene-1-carboxylate (R09707, EC 5.3.3.17). Catalysed by trans-2,3-dihydro-3-hydroxyanthranilate isomerase: OM418_09700.
- Chorismate => Anthranilate. Chorismate + L-Glutamine <=> Anthranilate + Pyruvate + L-Glutamate (R00986, EC 4.1.3.27). Catalysed by anthranilate synthase component I: OM418_12325.
